Pathway: Alanine, aspartate and glutamate metabolism - Solitalea canadensis
KEGG pathway scn00250
Organism: Solitalea canadensis (Prokaryotes > Bacteria > Bacteroidota > Solitalea)
Projected from a reference pathway through KEGG orthologs, so not all of it need apply to this organism.
Class: Metabolism > Amino acid metabolism

Reactions
Succinate semialdehyde => Succinate. Succinate semialdehyde + NAD+ + H2O <=> Succinate + NADH + H+ (R00713, EC 1.2.1.16). Catalysed by succinate-semialdehyde dehydrogenase / glutarate-semialdehyde dehydrogenase: Solca_1736.
Succinate semialdehyde => Succinate. Succinate semialdehyde + NADP+ + H2O <=> Succinate + NADPH + H+ (R00714, EC 1.2.1.16, 1.2.1.79). Catalysed by succinate-semialdehyde dehydrogenase / glutarate-semialdehyde dehydrogenase: Solca_1736.
L-Glutamate <=> Ammonia + 2-Oxoglutarate. L-Glutamate + NAD+ + H2O <=> 2-Oxoglutarate + Ammonia + NADH + H+ (R00243, EC 1.4.1.3). Catalysed by glutamate dehydrogenase (NAD(P)+): Solca_0892, Solca_3901.
L-Glutamate <=> Ammonia + 2-Oxoglutarate. L-Glutamate + NADP+ + H2O <=> 2-Oxoglutarate + Ammonia + NADPH + H+ (R00248, EC 1.4.1.13, 1.4.1.3). Catalysed by glutamate dehydrogenase (NAD(P)+): Solca_0892, Solca_3901; glutamate synthase (NADPH) small chain: Solca_1373.
L-Glutamine + 2-Oxoglutarate => L-Glutamate. 2 L-Glutamate + NADP+ <=> L-Glutamine + 2-Oxoglutarate + NADPH + H+ (R00114, EC 1.4.1.13). Catalysed by glutamate synthase (NADPH) small chain: Solca_1373.
L-Glutamate => L-Glutamine. ATP + L-Glutamate + Ammonia <=> ADP + Orthophosphate + L-Glutamine (R00253, EC 6.3.1.2). Catalysed by glutamine synthetase: Solca_1318.
L-Glutamine => Ammonia + L-Glutamate. L-Glutamine + H2O <=> L-Glutamate + Ammonia (R00256, EC 3.5.1.2, 6.3.5.5). Catalysed by glutaminase: Solca_2023; carbamoyl-phosphate synthase large subunit: Solca_3528; carbamoyl-phosphate synthase small subunit: Solca_0300; phosphoribosylformylglycinamidine synthase subunit PurQ / glutaminase: Solca_4292.
L-Glutamine => Carbamoyl phosphate. 2 ATP + L-Glutamine + HCO3- + H2O <=> 2 ADP + Orthophosphate + L-Glutamate + Carbamoyl phosphate (R00575, EC 6.3.5.5). Catalysed by carbamoyl-phosphate synthase large subunit: Solca_3528; carbamoyl-phosphate synthase small subunit: Solca_0300.
2-Oxoglutaramate => 2-Oxoglutarate. 2-Oxoglutaramate + H2O <=> 2-Oxoglutarate + Ammonia (R00269, EC 3.5.1.3). Catalysed by omega-amidase: Solca_1405.
L-Glutamine => D-Glucosamine 6-phosphate. L-Glutamine + D-Fructose 6-phosphate <=> L-Glutamate + D-Glucosamine 6-phosphate (R00768, EC 2.6.1.16). Catalysed by glutamine---fructose-6-phosphate transaminase (isomerizing): Solca_1900.
L-Glutamine => 5-Phosphoribosylamine. 5-Phosphoribosylamine + Diphosphate + L-Glutamate <=> L-Glutamine + 5-Phospho-alpha-D-ribose 1-diphosphate + H2O (R01072, EC 2.4.2.14). Catalysed by amidophosphoribosyltransferase: Solca_0646.
(S)-1-Pyrroline-5-carboxylate <=> L-Glutamate. (S)-1-Pyrroline-5-carboxylate + NAD+ + 2 H2O <=> L-Glutamate + NADH + H+ (R00707, EC 1.2.1.88). Catalysed by 1-pyrroline-5-carboxylate dehydrogenase: Solca_2978.
(S)-1-Pyrroline-5-carboxylate <=> L-Glutamate. (S)-1-Pyrroline-5-carboxylate + NADP+ + 2 H2O <=> L-Glutamate + NADPH + H+ (R00708, EC 1.2.1.88). Catalysed by 1-pyrroline-5-carboxylate dehydrogenase: Solca_2978.
Pyruvate => L-Alanine. L-Alanine + NAD+ + H2O <=> Pyruvate + Ammonia + NADH + H+ (R00396, EC 1.4.1.1). Catalysed by alanine dehydrogenase: Solca_1183, Solca_3987.
2-Oxosuccinamate => Oxaloacetate. 2-Oxosuccinamate + H2O <=> Oxaloacetate + Ammonia (R00348, EC 3.5.1.3). Catalysed by omega-amidase: Solca_1405.
L-Aspartate <=> Oxaloacetate. L-Aspartate + 2-Oxoglutarate <=> Oxaloacetate + L-Glutamate (R00355, EC 2.6.1.1). Catalysed by aspartate aminotransferase: Solca_2091, Solca_2633, Solca_3443.
L-Aspartate => Oxaloacetate. L-Aspartate + H2O + Oxygen <=> Oxaloacetate + Ammonia + Hydrogen peroxide (R00357, EC 1.4.3.16). Catalysed by L-aspartate oxidase: Solca_3852.
L-Aspartate => L-Alanine. L-Aspartate <=> L-Alanine + CO2 (R00397, EC 4.1.1.12). Catalysed by aspartate 4-decarboxylase: Solca_2046.
L-Asparagine => L-Aspartate. L-Asparagine + H2O <=> L-Aspartate + Ammonia (R00485, EC 3.5.1.1). Catalysed by L-asparaginase: Solca_3766, Solca_4391; L-asparaginase / beta-aspartyl-peptidase: Solca_3257.
L-Aspartate => Fumarate. L-Aspartate <=> Fumarate + Ammonia (R00490, EC 4.3.1.1). Catalysed by aspartate ammonia-lyase: Solca_1056, Solca_3767.
L-Aspartate <=> D-Aspartate (R00491, EC 5.1.1.13). Catalysed by aspartate racemase: Solca_2247, Solca_4402.
L-Aspartate => N6-(1,2-Dicarboxyethyl)-AMP. GTP + IMP + L-Aspartate <=> GDP + Orthophosphate + N6-(1,2-Dicarboxyethyl)-AMP (R01135, EC 6.3.4.4). Catalysed by adenylosuccinate synthase: Solca_2450.
N6-(1,2-Dicarboxyethyl)-AMP => Fumarate. N6-(1,2-Dicarboxyethyl)-AMP <=> Fumarate + AMP (R01083, EC 4.3.2.2). Catalysed by adenylosuccinate lyase: Solca_1723.
L-Aspartate => N-Carbamoyl-L-aspartate. Carbamoyl phosphate + L-Aspartate <=> Orthophosphate + N-Carbamoyl-L-aspartate (R01397, EC 2.1.3.2). Catalysed by aspartate carbamoyltransferase catalytic subunit: Solca_0676.
L-Aspartate => N-(L-Arginino)succinate. ATP + L-Citrulline + L-Aspartate <=> AMP + Diphosphate + N-(L-Arginino)succinate (R01954, EC 6.3.4.5). Catalysed by argininosuccinate synthase: Solca_3551.
N-(L-Arginino)succinate => Fumarate. N-(L-Arginino)succinate <=> Fumarate + L-Arginine (R01086, EC 4.3.2.1). Catalysed by argininosuccinate lyase: Solca_3559.

Compounds on the reference map, across all species
Ammonia; Pyruvate; L-Glutamate; 2-Oxoglutarate; Oxaloacetate; L-Alanine; Succinate; L-Aspartate; L-Glutamine; Fumarate; L-Asparagine; Citrate; Carbamoyl phosphate; Succinate semialdehyde; 4-Aminobutanoate; D-Glucosamine 6-phosphate; D-Aspartate; N-Carbamoyl-L-aspartate; 2-Oxoglutaramate; N-Acetyl-L-aspartate; 2-Oxosuccinamate; 5-Phosphoribosylamine; N-(L-Arginino)succinate; N6-(1,2-Dicarboxyethyl)-AMP; (S)-1-Pyrroline-5-carboxylate; N-Acetylaspartylglutamate; beta-Citryl-L-glutamate; N-Acetylaspartylglutamylglutamate

Related pathways
Glycolysis / Gluconeogenesis; Citrate cycle (TCA cycle); Arginine biosynthesis; Purine metabolism; Pyrimidine metabolism; Glycine, serine and threonine metabolism; Monobactam biosynthesis; Lysine biosynthesis; Arginine and proline metabolism; Histidine metabolism; beta-Alanine metabolism; Cyanoamino acid metabolism; D-Amino acid metabolism; Glutathione metabolism; Amino sugar and nucleotide sugar metabolism; Pyruvate metabolism; Glyoxylate and dicarboxylate metabolism; Butanoate metabolism; C5-Branched dibasic acid metabolism; Nicotinate and nicotinamide metabolism; Pantothenate and CoA biosynthesis; Porphyrin metabolism; Nitrogen metabolism
